spermine and spermidine degradation I

Organism: Theobroma cacao
Source: CocoaCyc enzyme list, placed on PMN pathways by enzyme name (computationally predicted pathway/genome database)

Identifier: PWY-6117
Synonyms: polyamine degradation I
Pathway class: Spermine and Spermidine Degradation
Expected taxonomic range: Opisthokonta; Apicomplexa
References: PMID 13678416, 16756494, 15221502, 17371265

Summary (from the reference record of this pathway):
General Background Polyamines such as spermine and spermidine are required for normal cellular function through their interaction with cellular macromolecules. They are critical regulators of cell growth, differentiation and death. Their metabolism is complex and many mechanisms regulate their levels to maintain polyamine homeostasis, including transcriptional, translational and post-translational regulation. Polyamine research has been of particular interest in the development of drugs to treat parasitic infections and cancer. Polyamines are found in all forms of life with the exception of the Methanobacteriales and Halobacteriales orders of archaea. In eukaryotic cells, the three polyamines spermine, spermidine and putrescine are biosynthesized from L-arginine (via L-ornithine) and L-methionine (see pathways spermine biosynthesis, spermidine biosynthesis I and putrescine biosynthesis III). Their degradation has been described as a retroconversion (or counter-conversion) of the biosynthetic process. Reviewed in [PMID 13678416] and [PMID 16756494]. Also see putrescine degradation III. About This Pathway In mammalian cells, the main mechanism for spermine and spermidine degradation involves the use of acetyl-CoA to convert them to N1-acetylated derivatives in the cytosol (a rate-limiting, or regulatory step) controlled by the inducible enzyme spermidine/spermine N1-acetyltransferase. This is followed by oxidation of the N1-acetylated derivatives in perosxisomes by a peroxisomal polyamine oxidase that has a preference for acetylated substrates. In addition, a cytosolic spermine oxidase degrades spermine to spermidine. The 3-aminopropanal formed in this reaction is an intermediate in β-alanine biosynthesis (see β-alanine biosynthesis I and β-alanine biosynthesis). The metabolic fate of 3-acetamidopropanal is unclear, although it may be metabolized within peroxisomes by aldehyde and alcohol dehydrogenases and may give rise to β-alanine via EC 3.5.1.21 (reviewed in [PMID 15221502]). Hydrogen peroxide may be degraded by peroxisomal catalase. In addition to their retroconversion to spermidine or putrescine, the N1-acetylated derivatives are also be exported from normal cells into the extracellular environment, as is putrescine. However, they are found in high concentration inside cancer cells, which links altered polyamine metabolism with carcinogenesis. This is an active field of research. The direct conversion of spermine to spermidine without acetylation, via spermine oxidase, is a more recent discovery and its significance to polyamine metabolism is under investigation. Reviewed in [PMID 13678416, 16756494] and [PMID 17371265].

Reactions in order:
1. acetyl-CoA + spermine => N1-acetylspermine + coenzyme A + H+ (EC 2.3.1.57; RXN-9939)
   no enzyme is linked to this step in the database
2. N1-acetylspermine + dioxygen + H2O => spermidine + 3-acetamidopropanal + hydrogen peroxide (EC 1.5.3.13; RXN-9940)
   no enzyme is linked to this step in the database
3. spermine + dioxygen + H2O => spermidine + 3-aminopropanal + hydrogen peroxide (EC 1.5.3.17, 1.5.3.16; RXN-9015)
   enzyme: spermine oxidase, encoded by Thecc.10G083900, Thecc.01G165300, Thecc.01G407400, Thecc.07G073200, Thecc.08G057000, Thecc.08G038400, Thecc.09G089400
4. acetyl-CoA + spermidine => N1-acetylspermidine + H+ + coenzyme A (EC 2.3.1.57; SPERMACTRAN-RXN)
   enzyme: diamine N-acetyltransferase, encoded by Thecc.04G234300
   follows step 2
5. N1-acetylspermidine + dioxygen + H2O => putrescine + 3-acetamidopropanal + hydrogen peroxide (EC 1.5.3.13, 1.5.3.17; RXN-12091)
   enzyme: N1-acetylspermidine oxidase, encoded by Thecc.10G083900, Thecc.01G165300, Thecc.01G407400, Thecc.07G073200, Thecc.08G057000, Thecc.08G038400, Thecc.09G089400

Genes (8): Thecc.10G083900, Thecc.01G165300, Thecc.01G407400, Thecc.07G073200, Thecc.08G057000, Thecc.08G038400, Thecc.09G089400, Thecc.04G234300
